cellobiose biosynthesis (PW122302)

Organism: Bacillus velezensis MRC5958
Category: Metabolic

Description
The cellulase enzyme system consists of cellobiohydrolase, endoglucanase, and beta-glucosidase and has been extensively studied with respect to its biosynthesis, properties, mode of action, application, and, most recently, secretion mechanisms. A knowledge of the factors governing the biosynthesis and secretion of these enzymes at the molecular level will be useful in maximizing enzyme productivity in extracellular fluid.

Reactions among these elements
1. cellulose <=> Cellooligosaccharide; catalyst: endoglucanase

Proteins
Endoglucanase

Genes in the diagram
UIB01_08740

Compounds and other labels in the diagram
Cellooligosaccharide; cellulose; GDP-glucose; Glycogen

References
PMID 19502046